Organism: Fragaria vesca
Source: MapMan bin assignment (PLAZA 5.0)

Glutamyl-tRNA synthetase (1):
FvH4_2g14910

Glutamyl-tRNA reductase (2):
FvH4_2g11020, FvH4_5g33760

Glutamyl-tRNA reductase regulation (2):
FvH4_6g35160, FvH4_6g37280

Glutamate-1-semialdehyde-2,1-aminomutase (1):
FvH4_5g08950

MapMan bin: Coenzyme metabolism > tetrapyrrol biosynthesis > 5-aminolevulinic acid formation
Identifier: 7.12.1
Parent bin: Coenzyme metabolism > tetrapyrrol biosynthesis
Child terms with annotated genes: Coenzyme metabolism > tetrapyrrol biosynthesis > 5-aminolevulinic acid formation > glutamyl-tRNA synthetase (GluRS) (1); Coenzyme metabolism > tetrapyrrol biosynthesis > 5-aminolevulinic acid formation > glutamyl-tRNA reductase (2); Coenzyme metabolism > tetrapyrrol biosynthesis > 5-aminolevulinic acid formation > glutamyl-tRNA reductase regulation (2); Coenzyme metabolism > tetrapyrrol biosynthesis > 5-aminolevulinic acid formation > glutamate-1-semialdehyde-2,1-aminomutase (1)
